GDP-alpha-D-mannose biosynthesis in Babjeviella inositovora NRRL Y-12698

Class: Nucleotide-sugar biosynthesis. Proteins placed by automatic annotation (unreviewed entries).

Sub-pathway: alpha-D-mannose 1-phosphate from D-fructose 6-phosphate
Step 1 of 2: mannose-6-phosphate isomerase (EC 5.3.1.8). Genes: BABINDRAFT_7909 (A0A1E3QRL2)
  D-mannose 6-phosphate = D-fructose 6-phosphate [RHEA:12356]
Step 2 of 2: phosphomannomutase (EC 5.4.2.8). Genes: BABINDRAFT_163998 (A0A1E3QXC3)
  alpha-D-mannose 1-phosphate = D-mannose 6-phosphate [RHEA:11140]

Sub-pathway: GDP-alpha-D-mannose from alpha-D-mannose 1-phosphate (GTP route)
Step 1 of 1: mannose-1-phosphate guanylyltransferase (EC 2.7.7.13). Genes: BABINDRAFT_141995 (A0A1E3QQN4)
  alpha-D-mannose 1-phosphate + GTP + H(+) = GDP-alpha-D-mannose + diphosphate [RHEA:15229]
